MapMan bin: RNA processing > mRNA silencing > miRNA pathway > RNA-induced silencing complex (RISC) assembly and export > AGO1-regulatory protein (SQN)
Species: Chenopodium quinoa
Database: MapMan bin assignment (MapMan store resource 546)
Identifier: 16.5.2.2.2
Parent bin: RNA processing > mRNA silencing > miRNA pathway > RNA-induced silencing complex (RISC) assembly and export

Genes assigned to this bin (3):
- aur62001959-ra
- aur62003847-ra
- aur62016632-ra
